One subsystem of Roseitalea-porphyridii (paromita98/RECONSTRUCTION-OF-GENOME-SCALE-METABOLIC-MODEL), a genome-scale metabolic model of Roseitalea porphyridii: 44 reactions and 7 genes.

- ATP + CoA + Succinate <-> Phosphate + ADP + Succinyl-CoA in the cytosol. Succinate:CoA ligase (ADP-forming) (EC 6.2.1.5), encoded by NZ_CP036532_1_60803_61987 and NZ_CP036532_1_62009_62893.
- CoA + 3-Oxoadipyl-CoA -> Acetyl-CoA + Succinyl-CoA in the cytosol. Succinyl-CoA:acetyl-CoA C-acyltransferase (EC 2.3.1.9, 2.3.1.16), no gene assigned.
- NAD + (S)-3-Hydroxybutyryl-CoA <-> H+ + NADH + Acetoacetyl-CoA in the cytosol. (S)-3-Hydroxybutanoyl-CoA:NAD+ oxidoreductase (EC 1.1.1.35), encoded by NZ_CP036532_1_2273788_2271812 or NZ_CP036532_1_379299_381452.
- H+ + ATP + CoA + Itaconate <-> Phosphate + ADP + Itaconyl-CoA in the cytosol. Itaconate:CoA ligase (ADP-forming) (EC 6.2.1.5), encoded by NZ_CP036532_1_60803_61987 and NZ_CP036532_1_62009_62893.
- 3-Hydroxypropanoyl-CoA <-> H2O + Acrylyl-CoA in the cytosol. 3-Hydroxypropionyl-CoA hydro-lyase (EC 4.2.1.17), encoded by NZ_CP036532_1_2273782_2271833 or NZ_CP036532_1_379266_381437.
- 3-Hydroxyisovaleryl-CoA <-> H2O + H+ + Dimethylacryloyl-CoA in the cytosol. 3-Hydroxyisopentyl-CoA hydro-lyase (EC 4.2.1.17), encoded by NZ_CP036532_1_2273782_2271833 or NZ_CP036532_1_379266_381437.
- (S)-3-Hydroxydodecanoyl-CoA <-> H2O + (2E)-Dodecenoyl-CoA in the cytosol. (S)-3-Hydroxydodecanoyl-CoA hydro-lyase (EC 4.2.1.17), encoded by NZ_CP036532_1_2273782_2271833 or NZ_CP036532_1_379266_381437.
- 2-methyl-3-hydroxy-butyryl-CoA <-> H2O + Tiglyl-CoA in the cytosol. (2S,3S)-3-Hydroxy-2-methylbutanoyl-CoA hydro-liase (EC 4.2.1.17), encoded by NZ_CP036532_1_2273782_2271833 or NZ_CP036532_1_379266_381437.
- H2O + H+ + Tiglyl-CoA <-> 3-Hydroxy-2-methyl-butyryl-CoA in the cytosol. Enoyl-CoA-hydratase-1 (EC 4.2.1.17), encoded by NZ_CP036532_1_2273782_2271833 or NZ_CP036532_1_379266_381437.
- H2O + Methacrylyl-CoA <-> (S)-3-Hydroxyisobutyryl-CoA in the cytosol. (S)-3-Hydroxyisobutyryl-CoA hydro-lyase (EC 4.2.1.17), encoded by NZ_CP036532_1_2273782_2271833 or NZ_CP036532_1_379266_381437.
- NAD + (S)-3-Hydroxyhexadecanoyl-CoA <-> H+ + NADH + 3-Oxopalmitoyl-CoA in the cytosol. (S)-3-Hydroxyhexadecanoyl-CoA:NAD+ oxidoreductase (EC 1.1.1.35), encoded by NZ_CP036532_1_2273788_2271812 or NZ_CP036532_1_379299_381452.
- (S)-3-Hydroxyhexadecanoyl-CoA <-> H2O + (2E)-Hexadecenoyl-CoA in the cytosol. (S)-3-Hydroxyhexadecanoyl-CoA hydro-lyase (EC 4.2.1.17), encoded by NZ_CP036532_1_2273782_2271833 or NZ_CP036532_1_379266_381437.
- NAD + (S)-3-Hydroxydodecanoyl-CoA <-> H+ + NADH + 3-Oxododecanoyl-CoA in the cytosol. (S)-3-Hydroxydodecanoyl-CoA:NAD+ oxidoreductase (EC 1.1.1.35), encoded by NZ_CP036532_1_2273788_2271812 or NZ_CP036532_1_379299_381452.
- NAD + (S)-Hydroxydecanoyl-CoA <-> H+ + NADH + 3-Oxodecanoyl-CoA in the cytosol. (S)-Hydroxydecanoyl-CoA:NAD+ oxidoreductase (EC 1.1.1.35), encoded by NZ_CP036532_1_2273788_2271812 or NZ_CP036532_1_379299_381452.
- (S)-Hydroxydecanoyl-CoA <-> H2O + (2E)-Decenoyl-CoA in the cytosol. (S)-Hydroxydecanoyl-CoA hydro-lyase (EC 4.2.1.17), encoded by NZ_CP036532_1_2273782_2271833 or NZ_CP036532_1_379266_381437.
- NAD + (S)-Hydroxyoctanoyl-CoA <-> H+ + NADH + 3-Oxooctanoyl-CoA in the cytosol. (S)-Hydroxyoctanoyl-CoA:NAD+ oxidoreductase (EC 1.1.1.35), encoded by NZ_CP036532_1_2273788_2271812 or NZ_CP036532_1_379299_381452.
- (S)-Hydroxyoctanoyl-CoA <-> H2O + (2E)-Octenoyl-CoA in the cytosol. (S)-Hydroxyoctanoyl-CoA hydro-lyase (EC 4.2.1.17), encoded by NZ_CP036532_1_2273782_2271833 or NZ_CP036532_1_379266_381437.
- NAD + (S)-Hydroxyhexanoyl-CoA <-> H+ + NADH + 3-Oxohexanoyl-CoA in the cytosol. (S)-Hydroxyhexanoyl-CoA:NAD+ oxidoreductase (EC 1.1.1.35), encoded by NZ_CP036532_1_2273788_2271812 or NZ_CP036532_1_379299_381452.
- (S)-Hydroxyhexanoyl-CoA <-> H2O + (2E)-Hexenoyl-CoA in the cytosol. (S)-Hydroxyhexanoyl-CoA hydro-lyase (EC 4.2.1.17), encoded by NZ_CP036532_1_2273782_2271833 or NZ_CP036532_1_379266_381437.
- NAD + 3alpha,7alpha,24-Trihydroxy-5beta-cholestanoyl-CoA <-> H+ + NADH + 3alpha,7alpha-Dihydroxy-5beta-24-oxocholestanoyl-CoA in the cytosol. 3alpha,7alpha,24-trihydroxy-5beta-cholestanoyl-CoA:NAD+ oxidoreductase (EC 1.1.1.35), encoded by NZ_CP036532_1_2273788_2271812 or NZ_CP036532_1_379299_381452.
- NAD + 3alpha,7alpha,12alpha,24-Tetrahydroxy-5beta-cholestanoyl-CoA <-> H+ + NADH + 3alpha,7alpha,12alpha-Trihydroxy-5beta-24-oxocholestanoyl-CoA in the cytosol. 3alpha,7alpha,12alpha,24-tetrahydroxy-5beta-cholestanoyl-CoA:NAD+ oxidoreductase (EC 1.1.1.35), encoded by NZ_CP036532_1_2273788_2271812 or NZ_CP036532_1_379299_381452.
- NAD + (24R,25R)-3alpha,7alpha,12alpha,24-Tetrahydroxy-5beta-cholestan-26- oyl-CoA <-> H+ + NADH + 3alpha,7alpha,12alpha-Trihydroxy-5beta-24-oxocholestanoyl-CoA in the cytosol. 3alpha,7alpha,12alpha,24-tetrahydroxy-5beta-cholestanoyl-CoA:NAD+ oxidoreductase (EC 1.1.1.35), encoded by NZ_CP036532_1_2273788_2271812 or NZ_CP036532_1_379299_381452.
- NAD + (Hydroxymethylphenyl)succinyl-CoA <-> H+ + NADH + Benzoylsuccinyl-CoA in the cytosol. (3S)-3-Hydroxyacyl-CoA:NAD+ oxidoreductase (EC 1.1.1.35), encoded by NZ_CP036532_1_2273788_2271812 or NZ_CP036532_1_379299_381452.
- H2O + cis-2-Methyl-5-isopropylhexa-2,5-dienoyl-CoA <-> 3-Hydroxy-2,6-dimethyl-5-methylene-heptanoyl-CoA in the cytosol. cis-2-Methyl-5-isopropylhexa-2,5-dienoyl-CoA hydro-lyase (EC 4.2.1.17), encoded by NZ_CP036532_1_2273782_2271833 or NZ_CP036532_1_379266_381437.
- H2O + trans-2-Methyl-5-isopropylhexa-2,5-dienoyl-CoA <-> 3-Hydroxy-2,6-dimethyl-5-methylene-heptanoyl-CoA in the cytosol. trans-2-Methyl-5-isopropylhexa-2,5-dienoyl-CoA hydro-lyase (EC 4.2.1.17), encoded by NZ_CP036532_1_2273782_2271833 or NZ_CP036532_1_379266_381437.
- H+ + NADH + 3-Oxoadipyl-CoA -> NAD + (3S)-3-Hydroxyadipyl-CoA in the cytosol. (S)-3-hydroxyacyl-CoA:NAD+ oxidoreductase (EC 1.1.1.35), encoded by NZ_CP036532_1_2273788_2271812 or NZ_CP036532_1_379299_381452.
- H2O + 5-Carboxy-2-pentenoyl-CoA <-> H+ + (3S)-3-Hydroxyadipyl-CoA in the cytosol. (3S)-3-hydroxyacyl-CoA hydro-lyase (EC 4.2.1.17), encoded by NZ_CP036532_1_2273782_2271833 or NZ_CP036532_1_379266_381437.
- NAD + (S)-3-Hydroxyacyl-CoA <-> H+ + NADH + 3-Oxoacyl-CoA in the cytosol. (3S)-3-Hydroxyacyl-CoA:NAD+ oxidoreductase (EC 1.1.1.35), encoded by NZ_CP036532_1_2273788_2271812 or NZ_CP036532_1_379299_381452.
- (S)-3-Hydroxyacyl-CoA <-> H2O + trans-2-Enoyl-CoA in the cytosol. (3S)-3-Hydroxyacyl-CoA hydro-lyase (EC 4.2.1.17), encoded by NZ_CP036532_1_2273782_2271833 or NZ_CP036532_1_379266_381437.
- (R)-3-Hydroxyacyl-CoA <-> H2O + cis-2,3-Dehydroacyl-CoA in the cytosol. (3R)-3-Hydroxyacyl-CoA hydro-lyase (EC 4.2.1.17), encoded by NZ_CP036532_1_2273782_2271833 or NZ_CP036532_1_379266_381437.
- H+ + NADH + 3-Oxotetradecanoyl-CoA -> NAD + (S)-3-Hydroxytetradecanoyl-CoA in the cytosol. (S)-3-Hydroxytetradecanoyl-CoA:NAD+ oxidoreductase (EC 1.1.1.35), encoded by NZ_CP036532_1_2273788_2271812 or NZ_CP036532_1_379299_381452.
- (S)-3-Hydroxytetradecanoyl-CoA <-> H2O + (2E)-Tetradecenoyl-CoA in the cytosol. (S)-3-Hydroxytetradecanoyl-CoA hydro-lyase (EC 4.2.1.17), encoded by NZ_CP036532_1_2273782_2271833 or NZ_CP036532_1_379266_381437.
- 3-Hydroxy-OPC8-CoA <-> H2O + trans-2-Enoyl-OPC8-CoA in the cytosol. rxn07679 (EC 4.2.1.17), encoded by NZ_CP036532_1_2273782_2271833 or NZ_CP036532_1_379266_381437.
- NAD + 3-Hydroxy-OPC8-CoA <-> H+ + NADH + 3-Oxo-OPC8-CoA in the cytosol. rxn07680 (EC 1.1.1.35), encoded by NZ_CP036532_1_2273788_2271812 or NZ_CP036532_1_379299_381452.
- 3-Hydroxy-OPC6-CoA <-> H2O + trans-2-Enoyl-OPC6-CoA in the cytosol. rxn07683 (EC 4.2.1.17), encoded by NZ_CP036532_1_2273782_2271833 or NZ_CP036532_1_379266_381437.
- NAD + 3-Hydroxy-OPC6-CoA <-> H+ + NADH + 3-Oxo-OPC6-CoA in the cytosol. rxn07684 (EC 1.1.1.35), encoded by NZ_CP036532_1_2273788_2271812 or NZ_CP036532_1_379299_381452.
- 3-Hydroxy-OPC4-CoA <-> H2O + trans-2-Enoyl-OPC4-CoA in the cytosol. rxn07687 (EC 4.2.1.17), encoded by NZ_CP036532_1_2273782_2271833 or NZ_CP036532_1_379266_381437.
- NAD + 3-Hydroxy-OPC4-CoA <-> H+ + NADH + 3-Oxo-OPC4-CoA in the cytosol. rxn07688 (EC 1.1.1.35), encoded by NZ_CP036532_1_2273788_2271812 or NZ_CP036532_1_379299_381452.
- H2O + (2E)-5-Methylhexa-2,4-dienoyl-CoA <-> 3-Hydroxy-5-methylhex-4-enoyl-CoA in the cytosol. 3-hydroxy-5-methylhex-4-enoyl-CoA hydro-lyase (EC 4.2.1.17), encoded by NZ_CP036532_1_2273782_2271833 or NZ_CP036532_1_379266_381437.
- NAD + 3-Hydroxy-5-methylhex-4-enoyl-CoA <-> H+ + NADH + 5-Methyl-3-oxo-4-hexenoyl-CoA in the cytosol. 3-hydroxy-5-methylhex-4-enoyl-CoA:NAD+ oxidoreductase (EC 1.1.1.35), encoded by NZ_CP036532_1_2273788_2271812 or NZ_CP036532_1_379299_381452.
- (S)-3-Hydroxyoctadecanoyl-CoA <-> H2O + (2E)-Octadecenoyl-CoA in the cytosol. 3-hydroxyacyl-CoA dehydratase (3-hydroxyoctadecanoyl-CoA) (EC 4.2.1.17), encoded by NZ_CP036532_1_2273782_2271833 or NZ_CP036532_1_379266_381437.
- NAD + (S)-3-Hydroxyoctadecanoyl-CoA -> H+ + NADH + 3-Oxostearoyl-CoA in the cytosol. 3-hydroxyacyl-CoA dehydrogenase (3-oxooctadecanoyl-CoA) (EC 1.1.1.35), encoded by NZ_CP036532_1_2273788_2271812 or NZ_CP036532_1_379299_381452.
- H2O + H+ + Methacrylyl-CoA <-> 3-Hydroxyisobutyryl-CoA in the cytosol. Enoyl-CoA hydratase (EC 4.2.1.17), encoded by NZ_CP036532_1_2273782_2271833 or NZ_CP036532_1_379266_381437.
- NAD + (2R)-3-hydroxy-2-methylpropanoate <-> H+ + NADH + (2S)-2-methyl-3-oxopropanoate in the cytosol. 3-Hydroxy-2-methylpropanoate:NAD+ oxidoreductase (EC 1.1.1.35), encoded by NZ_CP036532_1_2273788_2271812 or NZ_CP036532_1_379299_381452 or NZ_CP036532_1_904316_905152.

Subsystem: adipate degradation